# RNA processing > RNA modification > tRNA methylation > TRM7-TRM732/TRM734 tRNA cytidine/guanosine-methyltransferase complex > component TRM7

Organism: Petunia axillaris
Source: MapMan bin assignment (PLAZA 5.0)

Genes assigned to this bin (1):
- Peaxi162Scf00141g00514

Identifier: 16.5.7.2.1
Parent bin: RNA processing > RNA modification > tRNA methylation > TRM7-TRM732/TRM734 tRNA cytidine/guanosine-methyltransferase complex
